2-deoxy-D-ribose 1-phosphate degradation in Tetzosporium hominis

Class: Carbohydrate degradation. Proteins placed by automatic annotation (unreviewed entries).

Sub-pathway: D-glyceraldehyde 3-phosphate and acetaldehyde from 2-deoxy-alpha-D-ribose 1-phosphate
Step 2 of 2: deoxyribose-phosphate aldolase (EC 4.1.2.4). Genes: deoC (CF394_04835, A0A264W5J6)
  2-deoxy-D-ribose 5-phosphate = D-glyceraldehyde 3-phosphate + acetaldehyde [RHEA:12821]
